MapMan bin: Photosynthesis > photophosphorylation > ATP synthase complex > peripheral CF1 subcomplex > subunit epsilon
Species: Solanum tuberosum
Database: MapMan bin assignment (PLAZA 5.0)
Identifier: 1.1.9.2.5
Parent bin: Photosynthesis > photophosphorylation > ATP synthase complex > peripheral CF1 subcomplex

Genes assigned to this bin (2):
- PGSC0003DMG400001014
- atpE (ATP synthase CF1 epsilon subunit)
